Organism: Silvanigrella aquatica MWH-Nonnen-W8red, genome GCF_001907975.1 (Bdellovibrionota); 23 of 26 orthologous groups of one pathway present.

- AlaS, Alanyl-tRNA synthetase (COG0013; EC 6.1.1.7): AXG55_RS05930 (WP_148697210.1, 916 aa)
  tRNA(Ala) + L-alanine + ATP = L-alanyl-tRNA(Ala) + AMP + diphosphate
- AsnS, Aspartyl/asparaginyl-tRNA synthetase (COG0017; EC 6.1.1.22): AXG55_RS06550 (WP_148697328.1, 467 aa)
  tRNA(Asn) + L-asparagine + ATP = L-asparaginyl-tRNA(Asn) + AMP + diphosphate + H(+)
- ArgS, Arginyl-tRNA synthetase (COG0018; EC 6.1.1.19): AXG55_RS06245 (WP_148697272.1, 591 aa)
  tRNA(Arg) + L-arginine + ATP = L-arginyl-tRNA(Arg) + AMP + diphosphate
- AspS, Aspartyl-tRNA synthetase (COG0173; EC 6.1.1.12): AXG55_RS02840 (WP_148696627.1, 603 aa)
  tRNA(Asp) + L-aspartate + ATP = L-aspartyl-tRNA(Asp) + AMP + diphosphate
- CysS, Cysteinyl-tRNA synthetase (COG0215; EC 6.1.1.16): AXG55_RS14095 (WP_148698738.1, 490 aa)
  tRNA(Cys) + L-cysteine + ATP = L-cysteinyl-tRNA(Cys) + AMP + diphosphate
- GatA, Asp-tRNAAsn/Glu-tRNAGln amidotransferase A subunit or related amidase (COG0154; EC 6.3.5.7): AXG55_RS04720 (WP_148696979.1, 493 aa)
  L-glutamyl-tRNA(Gln) + L-glutamine + ATP + H2O = L-glutaminyl-tRNA(Gln) + L-glutamate + ADP + phosphate + H(+)
- GatB, Asp-tRNAAsn/Glu-tRNAGln amidotransferase B subunit (COG0064): AXG55_RS04725 (WP_233231383.1, 499 aa)
- GatC, Asp-tRNAAsn/Glu-tRNAGln amidotransferase C subunit (COG0721): AXG55_RS04715 (WP_148696978.1, 113 aa)
- GlyS, Glycyl-tRNA synthetase beta subunit (COG0751; EC 6.1.1.14): AXG55_RS00770 (WP_233231276.1, 1049 aa)
  tRNA(Gly) + glycine + ATP = glycyl-tRNA(Gly) + AMP + diphosphate
- GlyQ, Glycyl-tRNA synthetase alpha subunit (COG0752; EC 6.1.1.14): AXG55_RS00770 (WP_233231276.1, 1049 aa)
  tRNA(Gly) + glycine + ATP = glycyl-tRNA(Gly) + AMP + diphosphate
- HisS, Histidyl-tRNA synthetase (COG0124; EC 6.1.1.21): AXG55_RS09400 (WP_148697868.1, 446 aa)
  tRNA(His) + L-histidine + ATP = L-histidyl-tRNA(His) + AMP + diphosphate + H(+)
- IleS, Isoleucyl-tRNA synthetase (COG0060; EC 6.1.1.5): AXG55_RS05750 (WP_148697174.1, 1043 aa)
  tRNA(Ile) + L-isoleucine + ATP = L-isoleucyl-tRNA(Ile) + AMP + diphosphate
- LeuS, Leucyl-tRNA synthetase (COG0495; EC 6.1.1.4): AXG55_RS00920 (WP_148696279.1, 817 aa)
  tRNA(Leu) + L-leucine + ATP = L-leucyl-tRNA(Leu) + AMP + diphosphate
- LysU, Lysyl-tRNA synthetase (class II) (COG1190; EC 6.1.1.6): AXG55_RS08870 (WP_148697768.1, 497 aa)
  tRNA(Lys) + L-lysine + ATP = L-lysyl-tRNA(Lys) + AMP + diphosphate
- MetG, Methionyl-tRNA synthetase (COG0143; EC 6.1.1.10): AXG55_RS12935 (WP_148698521.1, 669 aa)
  tRNA(Met) + L-methionine + ATP = L-methionyl-tRNA(Met) + AMP + diphosphate
- PheS, Phenylalanyl-tRNA synthetase alpha subunit (COG0016; EC 6.1.1.20): AXG55_RS12035 (WP_233231198.1, 374 aa)
  tRNA(Phe) + L-phenylalanine + ATP = L-phenylalanyl-tRNA(Phe) + AMP + diphosphate + H(+)
- PheT, Phenylalanyl-tRNA synthetase beta subunit (COG0072; EC 6.1.1.20): AXG55_RS12040 (WP_148698357.1, 945 aa)
  tRNA(Phe) + L-phenylalanine + ATP = L-phenylalanyl-tRNA(Phe) + AMP + diphosphate + H(+)
- ProS, Prolyl-tRNA synthetase (COG0442; EC 6.1.1.15): AXG55_RS12920 (WP_148698518.1, 585 aa)
  tRNA(Pro) + L-proline + ATP = L-prolyl-tRNA(Pro) + AMP + diphosphate
- SerS, Seryl-tRNA synthetase (COG0172; EC 6.1.1.11): AXG55_RS13600 (WP_148698643.1, 422 aa)
  (1) tRNA(Ser) + L-serine + ATP = L-seryl-tRNA(Ser) + AMP + diphosphate + H(+). (2) tRNA(Sec) + L-serine + ATP = L-seryl-tRNA(Sec) + AMP + diphosphate + H(+)
- TrpS, Tryptophanyl-tRNA synthetase (COG0180; EC 6.1.1.2): AXG55_RS09690 (WP_233231128.1, 348 aa)
  tRNA(Trp) + L-tryptophan + ATP = L-tryptophyl-tRNA(Trp) + AMP + diphosphate + H(+)
- TyrS, Tyrosyl-tRNA synthetase (COG0162; EC 6.1.1.1): AXG55_RS12415 (WP_148698428.1, 422 aa)
  tRNA(Tyr) + L-tyrosine + ATP = L-tyrosyl-tRNA(Tyr) + AMP + diphosphate + H(+)
- ThrS, Threonyl-tRNA synthetase (COG0441; EC 6.1.1.3): AXG55_RS04325 (WP_233231371.1, 648 aa)
  tRNA(Thr) + L-threonine + ATP = L-threonyl-tRNA(Thr) + AMP + diphosphate + H(+)
- ValS, Valyl-tRNA synthetase (COG0525; EC 6.1.1.9): AXG55_RS12205 (WP_148698390.1, 887 aa)
  tRNA(Val) + L-valine + ATP = L-valyl-tRNA(Val) + AMP + diphosphate
Not found in this genome: GRS1 (COG0423), LysS (COG1384), SepRS (COG2024)

Pathway or system: Aminoacyl-tRNA synthetases.
